GMP biosynthesis in Haloprofundus marisrubri

Class: Purine metabolism. Proteins placed by automatic annotation (unreviewed entries).

Sub-pathway: GMP from XMP (L-Gln route)
Step 1 of 1: GMP synthase (glutamine-hydrolyzing) (EC 6.3.5.2). Genes: guaAB (AUR64_15410, A0A0W1R7J7), guaAA (AUR64_08090, A0A0W1RC35)
  XMP + L-glutamine + ATP + H2O = GMP + L-glutamate + AMP + diphosphate + 2 H(+) [RHEA:11680]
